Organism: Solanum lycopersicum
Source: MapMan bin assignment (MapMan store resource 539)

Genes assigned to this bin (1):
- CITRX (thioredoxin)

MapMan bin: RNA biosynthesis > organelle machinery > RNA polymerase activities > plastid-encoded RNA polymerase (PEP) complex > essential co-factor components > component PAP10/TrxZ
Identifier: 15.6.1.2.2.10
Parent bin: RNA biosynthesis > organelle machinery > RNA polymerase activities > plastid-encoded RNA polymerase (PEP) complex > essential co-factor components
